UMP biosynthesis via salvage pathway in Streptomyces seoulensis

Class: Pyrimidine metabolism. Proteins placed by automatic annotation (unreviewed entries).

Sub-pathway: UMP from uracil
Step 1 of 1: uracil phosphoribosyltransferase (EC 2.4.2.9). Genes: upp (D0Z67_14005, A0A4P6TWW4)
  UMP + diphosphate = 5-phospho-alpha-D-ribose 1-diphosphate + uracil [RHEA:13017]
